One subsystem of EMBL GEMs Sphingobium cloacae NBRC 102517, a genome-scale metabolic model of Sphingobium cloacae NBRC 102517: 75 reactions and 37 genes.
The model file names no subsystems; reactions are grouped by the subsystem or pathway that their identifiers have in BiGG, VMH, KEGG or MetaCyc, so a group may be only a fragment of its pathway.

- AMP + ATP <-> 2 ADP in the cytosol. Adenylate kinase (EC 2.7.4.3), encoded by WP_066520497.1.
- AMP + GTP <-> ADP + GDP in the cytosol. Adentylate kinase (GTP) (EC 2.7.4.4), encoded by WP_066520497.1.
- ATP -> CAMP + Diphosphate in the cytosol. Adenylate cyclase (EC 4.6.1.1), no gene assigned.
- CAMP + H2O -> AMP + H+ in the cytosol. 3',5'-cyclic-nucleotide phosphodiesterase (EC 3.1.4.53), encoded by WP_030089528.1 or WP_066516597.1.
- AMP + H2O -> Adenine + Alpha-D-Ribose 5-phosphate in the cytosol. AMP nucleosidase (EC 3.2.2.4), encoded by WP_066513941.1.
- Adenine + 5-Phospho-alpha-D-ribose 1-diphosphate -> AMP + Diphosphate in the cytosol. Adenine phosphoribosyltransferase (EC 2.4.2.8), encoded by WP_066515148.1.
- ATP + H+ + H2O -> ITP + Ammonium in the cytosol. ATP amine hydrolysis (spontaneous) (EC 3.5.4.18), spontaneous (no gene).
- AMP + ITP <-> ADP + IDP in the cytosol. Adentylate kinase (ITP), encoded by WP_066520497.1.
- H2O + ITP -> H+ + IMP + Diphosphate in the cytosol. Nucleoside triphosphate pyrophosphorylase (itp) (EC 3.6.1.8), encoded by WP_066514470.1.
- H2O + IMP -> Inosine + Phosphate in the cytosol. 5'-nucleotidase (IMP) (EC 3.1.3.5), encoded by WP_066520245.1.
- ATP + Inosine -> ADP + H+ + IMP in the cytosol. Insosine kinase (EC 2.7.1.73), encoded by WP_066517885.1.
- Cytosine + H+ + H2O -> Ammonium + Uracil in the cytosol. Cytosine deaminase (EC 3.5.4.1), encoded by WP_066514443.1.
- Deoxyuridine + Phosphate <-> 2-Deoxy-D-ribose 1-phosphate + Uracil in the cytosol. Deoxyuridine phosphorylase (EC 2.4.2.4), encoded by WP_030541610.1.
- Deoxyguanosine + Phosphate <-> 2-Deoxy-D-ribose 1-phosphate + Guanine in the cytosol. Purine-nucleoside phosphorylase (Deoxyguanosine) (EC 2.4.2.4), no gene assigned.
- Deoxyinosine + Phosphate <-> 2-Deoxy-D-ribose 1-phosphate + Hypoxanthine in the cytosol. Purine-nucleoside phosphorylase (Deoxyinosine) (EC 2.4.2.4), no gene assigned.
- Phosphate + Thymidine <-> 2-Deoxy-D-ribose 1-phosphate + Thymine in the cytosol. Thymidine phosphorylase (EC 2.4.2.4), encoded by WP_030541610.1.
- H2O + Hypoxanthine + NAD+ -> H+ + NADH + Xanthine in the cytosol. Hypoxanthine dehydrogenase (EC 1.17.1.4), encoded by WP_066516991.1 or WP_066517585.1.
- H2O + NAD+ + Xanthine -> H+ + NADH + Urate in the cytosol. Xanthine dehydrogenase (EC 1.17.1.4), encoded by WP_066516991.1 or WP_066517585.1.
- Guanine + 5-Phospho-alpha-D-ribose 1-diphosphate -> GMP + Diphosphate in the cytosol. Guanine phosphoribosyltransferase (EC 2.4.2.8), encoded by WP_066515148.1.
- ATP + GMP <-> ADP + GDP in the cytosol. Guanylate kinase (GMP:ATP) (EC 2.7.4.8), encoded by WP_066518205.1.
- GMP + H2O -> Guanosine + Phosphate in the cytosol. 5'-nucleotidase (GMP) (EC 3.1.3.5), encoded by WP_066520245.1.
- ATP + Guanosine -> ADP + GMP + H+ in the cytosol. Guanosine kinase (EC 2.7.1.73), encoded by WP_066517885.1.
- Phosphate + Uridine <-> Alpha-D-Ribose 1-phosphate + Uracil in the cytosol. Pyrimidine-nucleoside phosphorylase (uracil) (EC 2.4.2.3), no gene assigned.
- ATP + CMP <-> ADP + CDP in the cytosol. Cytidylate kinase (CMP) (EC 2.7.4.25), encoded by WP_066514030.1 or WP_066520567.1.
- ATP + CDP <-> ADP + CTP in the cytosol. Nucleoside-diphosphate kinase (ATP:CDP) (EC 2.7.4.6), encoded by WP_037461517.1.
- CTP + H2O -> CMP + H+ + Diphosphate in the cytosol. Nucleoside triphosphate pyrophosphorylase (ctp) (EC 3.6.1.8), encoded by WP_066515983.1 or WP_066517079.1.
- CDP + Reduced thioredoxin -> DCDP + H2O + Oxidized thioredoxin in the cytosol. Ribonucleoside-diphosphate reductase (CDP) (EC 1.17.4.1), encoded by WP_066513961.1 or WP_066517299.1.
- ATP + DCMP <-> ADP + DCDP in the cytosol. Cytidylate kinase (dCMP) (EC 2.7.4.25), encoded by WP_066514030.1 or WP_066520567.1.
- ATP + DCDP <-> ADP + DCTP in the cytosol. Nucleoside-diphosphate kinase (ATP:dCDP) (EC 2.7.4.6), encoded by WP_037461517.1.
- DCTP + H+ + H2O -> DUTP + Ammonium in the cytosol. DCTP deaminase (EC 3.5.4.13), encoded by WP_066517407.1.
- DUTP + H2O -> DUMP + H+ + Diphosphate in the cytosol. DUTP diphosphatase (EC 3.6.1.23), encoded by WP_066515983.1 or WP_066519301.1.
- DUMP + H2O -> Deoxyuridine + Phosphate in the cytosol. 5'-nucleotidase (dUMP) (EC 3.1.3.89), encoded by WP_066520245.1.
- ATP + Deoxyuridine -> ADP + DUMP + H+ in the cytosol. Deoxyuridine kinase (ATP:Deoxyuridine) (EC 2.7.1.21), no gene assigned.
- DUMP + 5,10-Methylenetetrahydrofolate -> 7,8-Dihydrofolate + DTMP in the cytosol. Thymidylate synthase (EC 2.1.1.45), encoded by WP_066521480.1 or WP_083949227.1.
- ATP + DTMP <-> ADP + DTDP in the cytosol. DTMP kinase (EC 2.7.4.9), encoded by WP_066513970.1.
- ATP + DTDP <-> ADP + DTTP in the cytosol. Nucleoside-diphosphate kinase (ATP:dTDP) (EC 2.7.4.6), encoded by WP_037461517.1.
- DTTP + H2O -> DTMP + H+ + Diphosphate in the cytosol. Nucleoside triphosphate pyrophosphorylase (dttp) (EC 3.6.1.19), encoded by WP_066515983.1.
- DTMP + H2O -> Phosphate + Thymidine in the cytosol. 5'-nucleotidase (dTMP) (EC 3.1.3.89), encoded by WP_066520245.1.
- ATP + DUMP <-> ADP + DUDP in the cytosol. Uridylate kinase (dUMP) (EC 2.7.4.9), encoded by WP_066513970.1.
- ATP + DUDP <-> ADP + DUTP in the cytosol. Nucleoside-diphosphate kinase (ATP:dUDP) (EC 2.7.4.6), encoded by WP_037461517.1.
- DCTP + H2O -> DCMP + H+ + Diphosphate in the cytosol. Nucleoside triphosphate pyrophosphorylase (dctp) (EC 3.6.1.65), encoded by WP_066515983.1 or WP_066517079.1.
- DCMP + H2O -> Deoxycytidine + Phosphate in the cytosol. 5'-nucleotidase (dCMP) (EC 3.1.3.89), encoded by WP_066520245.1.
- Deoxycytidine + H+ + H2O -> Deoxyuridine + Ammonium in the cytosol. Deoxycytidine deaminase (EC 3.5.4.5), no gene assigned.
- 2 GTP -> 2 Diphosphate + Cyclic diguanosine monophosphate in the cytosol. Diguanylate cyclase, encoded by WP_066513950.1 or WP_066514280.1 or WP_066515978.1 or WP_066516095.1 or WP_066517278.1 or WP_066518055.1 or WP_066518800.1 or WP_083949133.1.
- GTP + H+ + H2O -> Ammonium + XTP in the cytosol. GTP amine hydrolysis (spontaneous), spontaneous (no gene).
- H2O + XTP -> H+ + Diphosphate + Xanthosine 5'-phosphate in the cytosol. Nucleoside triphosphate pyrophosphorylase (xtp) (EC 3.6.1.66), encoded by WP_066514470.1.
- H2O + Xanthosine 5'-phosphate -> Phosphate + Xanthosine in the cytosol. 5'-nucleotidase (XMP) (EC 3.1.3.5), encoded by WP_066520245.1.
- H2O + 5-Phosphoguanylyl(3->5)guanosine -> 2 GMP + H+ in the cytosol. Linear diguanylate phosphodiesterase, no gene assigned.
- ATP + GDP <-> ADP + GTP in the cytosol. Nucleoside-diphosphate kinase (ATP:GDP) (EC 2.7.4.6), encoded by WP_037461517.1.
- ATP + UDP <-> ADP + UTP in the cytosol. Nucleoside-diphosphate kinase (ATP:UDP) (EC 2.7.4.6), encoded by WP_037461517.1.
- H2O + UTP -> H+ + Diphosphate + UMP in the cytosol. Nucleoside triphosphate pyrophosphorylase (utp) (EC 3.6.1.8), encoded by WP_066515983.1.
- H2O + UMP -> Phosphate + Uridine in the cytosol. 5'-nucleotidase (UMP) (EC 3.1.3.5), encoded by WP_066520245.1.
- ATP + UMP <-> ADP + UDP in the cytosol. UMP kinase (EC 2.7.4.4), encoded by WP_066514030.1 or WP_066520567.1.
- ATP + H+ + Nicotinate D-ribonucleotide <-> Deamino-NAD+ + Diphosphate in the cytosol. Nicotinate-nucleotide adenylyltransferase (EC 2.7.7.18), encoded by WP_066514751.1.
- CMP + H2O -> Cytidine + Phosphate in the cytosol. 5'-nucleotidase (CMP) (EC 3.1.3.91), encoded by WP_066520245.1.
- Cytidine + H+ + H2O -> Ammonium + Uridine in the cytosol. Cytidine deaminase (EC 3.5.4.5), encoded by WP_066517409.1.
- AMP + H2O -> Adenosine + Phosphate in the cytosol. 5'-nucleotidase (AMP) (EC 3.1.3.5), encoded by WP_066520245.1.
- Adenosine + ATP -> ADP + AMP + H+ in the cytosol. Adenosine kinase (EC 2.7.1.74), encoded by WP_066517885.1 or WP_066520497.1.
- GTP + H2O -> GMP + H+ + Diphosphate in the cytosol. Nucleoside triphosphate pyrophosphorylase (gtp) (EC 3.6.1.8), encoded by WP_066515983.1.
- ATP + H2O -> AMP + H+ + Diphosphate in the cytosol. Nucleoside triphosphate pyrophosphorylase (atp) (EC 3.6.1.8), encoded by WP_066515983.1.
- ADP + Reduced thioredoxin -> DADP + H2O + Oxidized thioredoxin in the cytosol. Ribonucleoside-diphosphate reductase (ADP) (EC 1.17.4.1), encoded by WP_066513961.1 or WP_066517299.1.
- ATP + DAMP <-> ADP + DADP in the cytosol. Deoxyadenylate kinase (EC 2.7.4.3), encoded by WP_066514104.1 or WP_066520497.1.
- ATP + DADP <-> ADP + DATP in the cytosol. Nucleoside-diphosphate kinase (ATP:dADP) (EC 2.7.4.6), encoded by WP_037461517.1.
- DATP + H+ + H2O -> DITP + Ammonium in the cytosol. DATP amine hydrolysis (spontaneous), spontaneous (no gene).
- DITP + H2O -> DIMP + H+ + Diphosphate in the cytosol. Nucleoside triphosphate pyrophosphorylase (ditp) (EC 3.6.1.66), encoded by WP_066514470.1.
- DIMP + H2O -> Deoxyinosine + Phosphate in the cytosol. 5'-nucleotidase (dIMP), encoded by WP_066520245.1.
- DATP + H2O -> DAMP + H+ + Diphosphate in the cytosol. Nucleoside triphosphate pyrophosphorylase (datp) (EC 3.6.1.19), encoded by WP_066515983.1.
- DAMP + H2O -> Deoxyadenosine + Phosphate in the cytosol. 5'-nucleotidase (dAMP) (EC 3.1.3.89), encoded by WP_066520245.1.
- GDP + Reduced thioredoxin -> DGDP + H2O + Oxidized thioredoxin in the cytosol. Ribonucleoside-diphosphate reductase (GDP) (EC 1.17.4.1), encoded by WP_066513961.1 or WP_066517299.1.
- ATP + DGMP <-> ADP + DGDP in the cytosol. Deoxyguanylate kinase (dGMP:ATP) (EC 2.7.4.8), encoded by WP_066518205.1.
- ATP + DGDP <-> ADP + DGTP in the cytosol. Nucleoside-diphosphate kinase (ATP:dGDP) (EC 2.7.4.6), encoded by WP_037461517.1.
- DGTP + H2O -> DGMP + H+ + Diphosphate in the cytosol. Nucleoside triphosphate pyrophosphorylase (dgtp) (EC 3.6.1.19), encoded by WP_066515983.1.
- DGMP + H2O -> Deoxyguanosine + Phosphate in the cytosol. 5'-nucleotidase (dGMP) (EC 3.1.3.89), encoded by WP_066520245.1.
- DGTP + H2O -> Deoxyguanosine + Inorganic triphosphate in the cytosol. Nucleoside triphosphate tripolyhydrolase (EC 3.1.5.1), encoded by WP_066518269.1.
- Reduced thioredoxin + UDP -> DUDP + H2O + Oxidized thioredoxin in the cytosol. Ribonucleoside-diphosphate reductase (UDP) (EC 1.17.4.1), encoded by WP_066513961.1 or WP_066517299.1.

Subsystem: Nucleotide Salvage Pathway